# Purine metabolism - Pseudidiomarina andamanensis
KEGG pathway panm00230
Organism: Pseudidiomarina andamanensis (Prokaryotes > Bacteria > other Gammaproteobacteria > Pseudidiomarina)
The steps and any description are KEGG's general ones. This genome's genes are matched to them by orthology.
Only part of this genome's gene assignments is listed here.
Class: Metabolism > Nucleotide metabolism

Adenine ribonucleotide degradation, AMP => Urate (module M00958, partly present):
(1) AMP => IMP. Reaction R00181.
(2) IMP => Inosine. IMP + H2O <=> Inosine + Orthophosphate (R01126, EC 3.1.3.5). Catalysed by 5'/3'-nucleotidase: surE (D3795_02520).
(3) From the substrate of step 1: AMP => Adenosine. AMP + H2O <=> Adenosine + Orthophosphate (R00183, EC 3.1.3.5). Catalysed by 5'/3'-nucleotidase: surE.
(4) Adenosine => Inosine. Adenosine + H2O <=> Inosine + Ammonia (R01560, EC 3.5.4.4). Catalysed by purine-nucleoside/S-methyl-5'-thioadenosine phosphorylase / adenosine deaminase: pgeF (D3795_05900).
(5) Inosine <=> Hypoxanthine. Inosine + Orthophosphate <=> Hypoxanthine + alpha-D-Ribose 1-phosphate (R01863, EC 2.4.2.1). Catalysed by purine-nucleoside phosphorylase: deoD (D3795_05805); purine-nucleoside/S-methyl-5'-thioadenosine phosphorylase / adenosine deaminase: pgeF.
(6) Hypoxanthine => Xanthine. Reaction R01768 or R01769.
(7) Xanthine => Urate. Reaction R02103 or R02107.

Guanine ribonucleotide degradation, GMP => Urate (module M00959, partly present):
(1) GMP => Guanosine. GMP + H2O <=> Guanosine + Orthophosphate (R01227, EC 3.1.3.5). Catalysed by 5'/3'-nucleotidase: surE.
(2) Guanosine <=> Guanine. Guanosine + Orthophosphate <=> Guanine + alpha-D-Ribose 1-phosphate (R02147, EC 2.4.2.1). Catalysed by purine-nucleoside phosphorylase: deoD; purine-nucleoside/S-methyl-5'-thioadenosine phosphorylase / adenosine deaminase: pgeF.
(3) Guanine => Xanthine. Reaction R01676.
(4) Xanthine => Urate. Reaction R02103 or R02107.

Further reactions:
* 5-Phosphoribosylamine => 5'-Phosphoribosylglycinamide. ATP + 5-Phosphoribosylamine + Glycine <=> ADP + Orthophosphate + 5'-Phosphoribosylglycinamide (R04144, EC 6.3.4.13). Catalysed by phosphoribosylamine---glycine ligase: purD (D3795_07005).
* 5'-Phosphoribosyl-N-formylglycinamide => 2-(Formamido)-N1-(5'-phosphoribosyl)acetamidine. ATP + 5'-Phosphoribosyl-N-formylglycinamide + L-Glutamine + H2O <=> ADP + Orthophosphate + 2-(Formamido)-N1-(5'-phosphoribosyl)acetamidine + L-Glutamate (R04463, EC 6.3.5.3). Catalysed by phosphoribosylformylglycinamidine synthase: D3795_06215.
* 5-Carboxyamino-1-(5-phospho-D-ribosyl)imidazole <=> 1-(5-Phospho-D-ribosyl)-5-amino-4-imidazolecarboxylate (R07405, EC 5.4.99.18). Catalysed by 5-(carboxyamino)imidazole ribonucleotide mutase: purE (D3795_09285).
* 1-(5'-Phosphoribosyl)-5-amino-4-imidazolecarboxamide => 1-(5'-Phosphoribosyl)-5-formamido-4-imidazolecarboxamide. 10-Formyltetrahydrofolate + 1-(5'-Phosphoribosyl)-5-amino-4-imidazolecarboxamide <=> Tetrahydrofolate + 1-(5'-Phosphoribosyl)-5-formamido-4-imidazolecarboxamide (R04560, EC 2.1.2.3). Catalysed by phosphoribosylaminoimidazolecarboxamide formyltransferase / IMP cyclohydrolase: purH (D3795_06995).
* 1-(5'-Phosphoribosyl)-5-formamido-4-imidazolecarboxamide <=> IMP. IMP + H2O <=> 1-(5'-Phosphoribosyl)-5-formamido-4-imidazolecarboxamide (R01127, EC 3.5.4.10). Catalysed by phosphoribosylaminoimidazolecarboxamide formyltransferase / IMP cyclohydrolase: purH.
* IMP => Xanthosine 5'-phosphate. IMP + NAD+ + H2O <=> Xanthosine 5'-phosphate + NADH + H+ (R01130, EC 1.1.1.205). Catalysed by IMP dehydrogenase: guaB (D3795_06230).
* 1-(5'-Phosphoribosyl)-5-amino-4-imidazolecarboxamide <=> 5-Amino-4-imidazolecarboxyamide. 1-(5'-Phosphoribosyl)-5-amino-4-imidazolecarboxamide + Diphosphate <=> 5-Amino-4-imidazolecarboxyamide + 5-Phospho-alpha-D-ribose 1-diphosphate (R04378, EC 2.4.2.7). Catalysed by adenine phosphoribosyltransferase: D3795_01510.
* Adenine <=> Deoxyadenosine. Deoxyadenosine + Orthophosphate <=> Adenine + 2-Deoxy-D-ribose 1-phosphate (R02557, EC 2.4.2.1). Catalysed by purine-nucleoside phosphorylase: deoD.
* dAMP <=> Deoxyadenosine. dAMP + H2O <=> Deoxyadenosine + Orthophosphate (R02088, EC 3.1.3.5). Catalysed by 5'/3'-nucleotidase: surE.
* Deoxyinosine <=> Hypoxanthine. Deoxyinosine + Orthophosphate <=> Hypoxanthine + 2-Deoxy-D-ribose 1-phosphate (R02748, EC 2.4.2.1). Catalysed by purine-nucleoside phosphorylase: deoD.
* AMP <=> Adenine. AMP + Diphosphate <=> Adenine + 5-Phospho-alpha-D-ribose 1-diphosphate (R00190, EC 2.4.2.7). Catalysed by adenine phosphoribosyltransferase: D3795_01510.
* Adenosine <=> Adenine. Adenosine + Orthophosphate <=> Adenine + alpha-D-Ribose 1-phosphate (R01561, EC 2.4.2.1). Catalysed by purine-nucleoside phosphorylase: deoD; purine-nucleoside/S-methyl-5'-thioadenosine phosphorylase / adenosine deaminase: pgeF.
* Xanthine => Xanthosine 5'-phosphate. Xanthosine 5'-phosphate + Diphosphate <=> Xanthine + 5-Phospho-alpha-D-ribose 1-diphosphate (R02142, EC 2.4.2.22). Catalysed by xanthine phosphoribosyltransferase: D3795_02050.
* Xanthosine 5'-phosphate => Xanthosine. Xanthosine 5'-phosphate + H2O <=> Xanthosine + Orthophosphate (R02719, EC 3.1.3.5). Catalysed by 5'/3'-nucleotidase: surE.
* Xanthosine <=> Xanthine. Xanthosine + Orthophosphate <=> Xanthine + alpha-D-Ribose 1-phosphate (R02297, EC 2.4.2.1). Catalysed by purine-nucleoside phosphorylase: deoD.
* P1,P4-Bis(5'-adenosyl)tetraphosphate => ADP. P1,P4-Bis(5'-adenosyl)tetraphosphate + H2O <=> 2 ADP (R00125, EC 3.6.1.41). Catalysed by bis(5'-nucleosyl)-tetraphosphatase (symmetrical): D3795_06705.
* Guanine => GMP. GMP + Diphosphate <=> Guanine + 5-Phospho-alpha-D-ribose 1-diphosphate (R01229, EC 2.4.2.22). Catalysed by xanthine phosphoribosyltransferase: D3795_02050.
* dGTP => dGMP. dGTP + H2O <=> dGMP + Diphosphate (R01855, EC 3.6.1.-). Catalysed by XTP/dITP diphosphohydrolase: rdgB (D3795_05410).
* dGMP <=> Deoxyguanosine. dGMP + H2O <=> Deoxyguanosine + Orthophosphate (R01968, EC 3.1.3.5). Catalysed by 5'/3'-nucleotidase: surE.
* Deoxyguanosine <=> Guanine. Deoxyguanosine + Orthophosphate <=> Guanine + 2-Deoxy-D-ribose 1-phosphate (R01969, EC 2.4.2.1). Catalysed by purine-nucleoside phosphorylase: deoD.
* GTP => Guanosine 3'-diphosphate 5'-triphosphate. ATP + GTP <=> AMP + Guanosine 3'-diphosphate 5'-triphosphate (R00429, EC 2.7.6.5). Catalysed by GTP pyrophosphokinase: D3795_02470.
* ITP => IMP. ITP + H2O <=> IMP + Diphosphate (R00720, EC 3.6.1.66). Catalysed by XTP/dITP diphosphohydrolase: rdgB.
* ADP-ribose => D-Ribose 5-phosphate. ADP-ribose + H2O <=> AMP + D-Ribose 5-phosphate (R01054, EC 3.6.1.-). Catalysed by ADP compounds hydrolase: nudE (D3795_10090).
* XTP => Xanthosine 5'-phosphate. XTP + H2O <=> Xanthosine 5'-phosphate + Diphosphate (R02720, EC 3.6.1.66). Catalysed by XTP/dITP diphosphohydrolase: rdgB.
* dITP => 2'-Deoxyinosine 5'-phosphate. dITP + H2O <=> 2'-Deoxyinosine 5'-phosphate + Diphosphate (R03531, EC 3.6.1.66). Catalysed by XTP/dITP diphosphohydrolase: rdgB.
* 3'-AMP => Adenosine. 3'-AMP + H2O <=> Adenosine + Orthophosphate (R01562, EC 3.1.3.6). Catalysed by 5'/3'-nucleotidase: surE.
* Guanosine 3'-phosphate => Guanosine. Guanosine 3'-phosphate + H2O <=> Guanosine + Orthophosphate (R02148, EC 3.1.3.6). Catalysed by 5'/3'-nucleotidase: surE.
* Sulfate => Adenylyl sulfate. ATP + Sulfate <=> Diphosphate + Adenylyl sulfate (R00529, EC 2.7.7.4). Catalysed by sulfate adenylyltransferase subunit 1: cysN (D3795_00075); sulfate adenylyltransferase subunit 2: cysD (D3795_00080).
* Adenylyl sulfate => 3'-Phosphoadenylyl sulfate. ATP + Adenylyl sulfate <=> ADP + 3'-Phosphoadenylyl sulfate (R00509, EC 2.7.1.25). Catalysed by adenylylsulfate kinase: cysC (D3795_00085).

Modules complete in this genome:
* De novo purine biosynthesis, PRPP + glutamine => IMP (M00048)
